Organism: Salipiger thiooxidans. Proteins placed by automatic annotation (unreviewed entries).

Sub-pathway: CDP-diacylglycerol from sn-glycerol 3-phosphate
Step 3 of 3: phosphatidate cytidylyltransferase (EC 2.7.7.41). Genes: SAMN04488105_10922 (A0A1G7GIP4)
  a 1,2-diacyl-sn-glycero-3-phosphate + CTP + H(+) = a CDP-1,2-diacyl-sn-glycerol + diphosphate [RHEA:16229]

Pathway: CDP-diacylglycerol biosynthesis (phospholipid metabolism) in Salipiger thiooxidans.
